L-methionine biosynthesis via salvage pathway in Staphylothermus marinus F1

Class: Amino-acid biosynthesis. Proteins placed by automatic annotation (unreviewed entries).

Sub-pathway: S-methyl-5-thio-alpha-D-ribose 1-phosphate from S-methyl-5'-thioadenosine (phosphorylase route)
Step 1 of 1: S-methyl-5'-thioadenosine phosphorylase (EC 2.4.2.28). Genes: mtnP (Smar_0749, A3DMJ0)
  S-methyl-5'-thioadenosine + phosphate = 5-(methylsulfanyl)-alpha-D-ribose 1-phosphate + adenine [RHEA:11852]
